Pathway: Ribosome - Lucilia cuprina (Australian sheep blowfly)
KEGG pathway lcq03010
Organism: Lucilia cuprina (Australian sheep blowfly) (Eukaryotes > Animals > Insects > Diptera)
Genes are placed on KEGG's reference pathway by orthology. The organism may not use every step.
Only part of this genome's gene assignments is listed here.
Class: Genetic Information Processing > Translation

Genes
  mRpL1 (111687222): large subunit ribosomal protein L1 [K02863]
  RpL10Ab (111684017): large subunit ribosomal protein L10Ae [K02865]
  RpL10 (111680578): large subunit ribosomal protein L10e [K02866]
  mRpL11 (111687149): large subunit ribosomal protein L11 [K02867]
  RpL11 (111681900): large subunit ribosomal protein L11e [K02868]
  RpL12 (111678049): large subunit ribosomal protein L12e [K02870]
  RpL13A (111684776): large subunit ribosomal protein L13Ae [K02872]
  RpL13 (111685246): large subunit ribosomal protein L13e [K02873]
  mRpL14 (111685923): large subunit ribosomal protein L14 [K02874]
  RpL14 (111683305): large subunit ribosomal protein L14e [K02875]
  mRpL15 (111686102): large subunit ribosomal protein L15 [K02876]
  RpL15 (111680326): large subunit ribosomal protein L15e [K02877]
  mRpL16 (111688420): large subunit ribosomal protein L16 [K02878]
  mRpL17 (111687728): large subunit ribosomal protein L17 [K02879]
  RpL17 (111682588): large subunit ribosomal protein L17e [K02880]
  mRpL18 (111679137): large subunit ribosomal protein L18 [K02881]
  RpL18A (111675490): large subunit ribosomal protein L18Ae [K02882]
  RpL18 (111682115): large subunit ribosomal protein L18e [K02883]
  mRpL19 (111683856): large subunit ribosomal protein L19 [K02884]
  RpL19 (111678040): large subunit ribosomal protein L19e [K02885]
  mRpL2 (111685165): large subunit ribosomal protein L2 [K02886]
  mRpL20 (111677648): large subunit ribosomal protein L20 [K02887]
  mRpL21 (111686083): large subunit ribosomal protein L21 [K02888]
  RpL21 (111679187): large subunit ribosomal protein L21e [K02889]
  mRpL22 (111677152): large subunit ribosomal protein L22 [K02890]
  RpL22 (111684705): large subunit ribosomal protein L22e [K02891]
  mRpL23 (111677264): large subunit ribosomal protein L23 [K02892]
  RpL23A (111686960): large subunit ribosomal protein L23Ae [K02893]
  RpL23 (111678531): large subunit ribosomal protein L23e [K02894]
  mRpL24 (111679521): large subunit ribosomal protein L24 [K02895]
  RpL24-like (111690241): probable ribosome biogenesis protein RLP24 [K02896]
  RpL26 (111691218): large subunit ribosomal protein L26e [K02898]
  mRpL27 (111678158): large subunit ribosomal protein L27 [K02899]
  RpL27A (111678160): large subunit ribosomal protein L27Ae [K02900]
  RpL27 (111682296): large subunit ribosomal protein L27e [K02901]
  111685214: large subunit ribosomal protein L28 [K02902]
  RpL28 (111684186): large subunit ribosomal protein L28e [K02903]
  RpL29 (111685072): large subunit ribosomal protein L29e [K02905]
  mRpL3 (111684946): large subunit ribosomal protein L3 [K02906]
  mRpL30 (111677141): large subunit ribosomal protein L30 [K02907]
  RpL30 (111687303): large subunit ribosomal protein L30e [K02908]
  RpL31 (111678292): large subunit ribosomal protein L31e [K02910]
  mRpL32 (111690545): large subunit ribosomal protein L32 [K02911]
  RpL32 (111675328): large subunit ribosomal protein L32e [K02912]
  mRpL33 (111683826): large subunit ribosomal protein L33 [K02913]
  mRpL34 (111681713): large subunit ribosomal protein L34 [K02914]
  RpL34a (111678812): large subunit ribosomal protein L34e [K02915]
  mRpL35 (111686866): large subunit ribosomal protein L35 [K02916]
  RpL35A (111682974): large subunit ribosomal protein L35Ae [K02917]
  RpL35 (111680240): large subunit ribosomal protein L35e [K02918]
  mRpL36 (111678518): large subunit ribosomal protein L36 [K02919]
  RpL36 (111686570): large subunit ribosomal protein L36e [K02920]
  RpL37A (111685301): large subunit ribosomal protein L37Ae [K02921]
  RpL37a (111677818): large subunit ribosomal protein L37e [K02922]
  RpL38 (111685076): large subunit ribosomal protein L38e [K02923]
  RpL39 (111678023): large subunit ribosomal protein L39e [K02924]
  RpL3 (111676763): large subunit ribosomal protein L3e [K02925]
  mRpL4 (111690739): large subunit ribosomal protein L4 [K02926]
  RpL40 (111686969): ubiquitin-large subunit ribosomal protein L40e [K02927]
  RpL36A (111680758): large subunit ribosomal protein L44e [K02929]
  RpL4 (111675486): large subunit ribosomal protein L4e [K02930]
  RpL6 (111676530): large subunit ribosomal protein L6e [K02934]
  mRpL12 (111678986): large subunit ribosomal protein L7/L12 [K02935]
  RpL7A (111687772): large subunit ribosomal protein L7Ae [K02936]
  RpL8 (111683777): large subunit ribosomal protein L8e [K02938]
  mRpL9 (111675796): large subunit ribosomal protein L9 [K02939]
  RpL9 (111689147): large subunit ribosomal protein L9e [K02940]
  RpLP0 (111682739): large subunit ribosomal protein LP0 [K02941]
  RpLP1 (111676731): large subunit ribosomal protein LP1 [K02942]
  RpLP2 (111681161): large subunit ribosomal protein LP2 [K02943]
  mRpS10 (111680277): small subunit ribosomal protein S10 [K02946]
  RpS10b (111680917): small subunit ribosomal protein S10e [K02947]
  RpS11 (111680648): small subunit ribosomal protein S11e [K02949]
  111689558: small subunit ribosomal protein S12 [K02950]
  RpS13 (111675186): small subunit ribosomal protein S13e [K02953]
  mRpS14 (111680626): small subunit ribosomal protein S14 [K02954]
  111677411: small subunit ribosomal protein S14e [K02955]
  bonsai (111677210): small subunit ribosomal protein S15 [K02956]
  111678966: small subunit ribosomal protein S15Ae [K02957]
  RpS15 (111685092): small subunit ribosomal protein S15e [K02958]
  mRpS16 (111678203): small subunit ribosomal protein S16 [K02959]
  RpS16 (111678444): small subunit ribosomal protein S16e [K02960]
  mRpS17 (111687326): small subunit ribosomal protein S17 [K02961]
  RpS17 (111684266): small subunit ribosomal protein S17e [K02962]
  RpS18 (111685135): small subunit ribosomal protein S18e [K02964]
  RpS19a (111675017): small subunit ribosomal protein S19e [K02966]
  mRpS2 (111679613): small subunit ribosomal protein S2 [K02967]
  RpS20 (111690386): small subunit ribosomal protein S20e [K02969]
  mRpS21 (111687870): small subunit ribosomal protein S21 [K02970]
  RpS21 (111685946): small subunit ribosomal protein S21e [K02971]
  RpS23 (111685681): small subunit ribosomal protein S23e [K02973]
  RpS24 (111675462): small subunit ribosomal protein S24e [K02974]
  RpS26 (111677003): small subunit ribosomal protein S26e [K02976]
  RpS27A (111689191): ubiquitin-40S ribosomal protein S27a [K02977]
  RpS27 (111678475): small subunit ribosomal protein S27e [K02978]
  RpS28b (111690358): small subunit ribosomal protein S28e [K02979]
  RpS29 (111676083): small subunit ribosomal protein S29e [K02980]
  RpS2 (111676417): small subunit ribosomal protein S2e [K02981]
  RpS30 (111690682): small subunit ribosomal protein S30e [K02983]
  RpS3A (111675121): small subunit ribosomal protein S3Ae [K02984]
  RpS3 (111678069): small subunit ribosomal protein S3e [K02985]
  RpS4 (111688114): small subunit ribosomal protein S4e [K02987]
  mRpS5 (111688899): small subunit ribosomal protein S5 [K02988]
  RpS5a (111675298): small subunit ribosomal protein S5e [K02989]
  mRpS6 (111687029): small subunit ribosomal protein S6 [K02990]
  RpS6 (111686577): small subunit ribosomal protein S6e [K02991]
  mRpS7 (111689349): small subunit ribosomal protein S7 [K02992]
  RpS7 (111687502): small subunit ribosomal protein S7e [K02993]
  RpS8 (111675297): small subunit ribosomal protein S8e [K02995]
  mRpS9 (111682406): small subunit ribosomal protein S9 [K02996]
  RpS9 (111679560): small subunit ribosomal protein S9e [K02997]
  sta (111678951): small subunit ribosomal protein SAe [K02998]
  Rack1 (111680721): guanine nucleotide-binding protein subunit beta-like protein [K14753]
  111677557: peptidyl-tRNA hydrolase ICT1, mitochondrial [K15033; EC 3.1.1.29]
  mRpS18B (111684326): small subunit ribosomal protein S18b, mitochondrial [K16174]
  mRpS22 (111690396): small subunit ribosomal protein S22 [K17401]
  mRpS23 (111676799): small subunit ribosomal protein S23 [K17402]
  mRpS24 (111678260): small subunit ribosomal protein S24 [K17403]
  mRpS25 (111680349): small subunit ribosomal protein S25 [K17404]
  mRpS26 (111679896): small subunit ribosomal protein S26 [K17405]
  111677011: small subunit ribosomal protein S27 [K17406]
  mRpS28 (111690830): small subunit ribosomal protein S28 [K17407]
  mRpS29 (111680124): 28S ribosomal protein S29, mitochondrial [K17408]
  mRpS30 (111676005): small subunit ribosomal protein S30 [K17409]
  mRpS31 (111683761): small subunit ribosomal protein S31 [K17410]
  mRpS33 (111676762): small subunit ribosomal protein S33 [K17411]
  mRpS34 (111683519): small subunit ribosomal protein S34 [K17412]
  mRpS35 (111675108): small subunit ribosomal protein S35 [K17413]
  111681506: small subunit ribosomal protein S36 [K17414]
  mRpL38 (111678902): large subunit ribosomal protein L38 [K17419]
  mRpL39 (111687929): large subunit ribosomal protein L39 [K17420]
  mRpL41 (111683637): large subunit ribosomal protein L41 [K17422]
  mRpL42 (111683730): large subunit ribosomal protein L42 [K17423]
  mRpL43 (111681428): large subunit ribosomal protein L43 [K17424]
  mRpL44 (111680446): large subunit ribosomal protein L44 [K17425; EC 3.1.26.-]
  mRpL46 (111688558): large subunit ribosomal protein L46 [K17427]
  mRpL47 (111676551): large subunit ribosomal protein L47 [K17428]
  mRpL48 (111680792): large subunit ribosomal protein L48 [K17429]
  mRpL49 (111677749): large subunit ribosomal protein L49 [K17430]
  mRpL50 (111676979): large subunit ribosomal protein L50 [K17431]
  mRpL51 (111675453): large subunit ribosomal protein L51 [K17432]
  mRpL52 (111677229): large subunit ribosomal protein L52 [K17433]
  mRpL53 (111674629): large subunit ribosomal protein L53 [K17434]
  mRpL54 (111686919): large subunit ribosomal protein L54 [K17435]
  mRpL55 (111681631): large subunit ribosomal protein L55 [K17436]
  111677217: protein PTCD3 homolog, mitochondrial [K17659]
